MapMan bin: Lipid metabolism > phytosterol metabolism > plant sterol pathway
Species: Oryza sativa Japonica Group
Database: MapMan bin assignment (MapMan store resource 541)
Identifier: 5.5.1
Parent bin: Lipid metabolism > phytosterol metabolism
Child terms with annotated genes: Lipid metabolism > phytosterol metabolism > plant sterol pathway > sterol C-24 methyltransferase (3); Lipid metabolism > phytosterol metabolism > plant sterol pathway > obtusifoliol 14-alpha demethylase (9); Lipid metabolism > phytosterol metabolism > plant sterol pathway > sterol delta14 reductase (2); Lipid metabolism > phytosterol metabolism > plant sterol pathway > sterol delta8-delta7 isomerase (1); Lipid metabolism > phytosterol metabolism > plant sterol pathway > delta7-sterol C-5 desaturase (1); Lipid metabolism > phytosterol metabolism > plant sterol pathway > sterol delta7 reductase (1); Lipid metabolism > phytosterol metabolism > plant sterol pathway > sterol delta24 reductase (1); Lipid metabolism > phytosterol metabolism > plant sterol pathway > cyclopropylsterol isomerase (CPI) (1); Lipid metabolism > phytosterol metabolism > plant sterol pathway > sterol C-22 desaturase (4)

Lipid metabolism > phytosterol metabolism > plant sterol pathway > sterol C-24 methyltransferase (3):
LOC4331540, LOC4342690, LOC9269350

Lipid metabolism > phytosterol metabolism > plant sterol pathway > obtusifoliol 14-alpha demethylase (9):
LOC107275589, LOC107275872, LOC112939725, LOC4328054, LOC4329175, LOC4338097, LOC4338803, LOC4350614, LOC9269876

Lipid metabolism > phytosterol metabolism > plant sterol pathway > sterol delta14 reductase (2):
LOC9268311, LOC9270556

Lipid metabolism > phytosterol metabolism > plant sterol pathway > sterol delta8-delta7 isomerase (1):
LOC4326449

Lipid metabolism > phytosterol metabolism > plant sterol pathway > delta7-sterol C-5 desaturase (1):
- LOC4325687 (delta(7)-sterol-C5(6)-desaturase)

Lipid metabolism > phytosterol metabolism > plant sterol pathway > sterol delta7 reductase (1):
LOC4329318

Lipid metabolism > phytosterol metabolism > plant sterol pathway > sterol delta24 reductase (1):
- LOC4348555 (delta(24)-sterol reductase)

Lipid metabolism > phytosterol metabolism > plant sterol pathway > cyclopropylsterol isomerase (CPI) (1):
LOC9270960

Lipid metabolism > phytosterol metabolism > plant sterol pathway > sterol C-22 desaturase (4):
LOC4325562, LOC4325563, LOC4325564, LOC9267882
